Organism: Rhodotorula toruloides NP11. Proteins placed by automatic annotation (unreviewed entries).

Sub-pathway: 5-aminolevulinate from glycine
Step 1 of 1: 5-aminolevulinate synthase (EC 2.3.1.37). Genes: RHTO_02047 (M7WSY2)
  succinyl-CoA + glycine + H(+) = 5-aminolevulinate + CO2 + CoA [RHEA:12921]

Sub-pathway: coproporphyrinogen-III from 5-aminolevulinate
Step 1 of 4: porphobilinogen synthase (EC 4.2.1.24). Genes: RHTO_04450 (M7X6Z4)
  2 5-aminolevulinate = porphobilinogen + 2 H2O + H(+) [RHEA:24064]
Step 4 of 4: uroporphyrinogen decarboxylase (EC 4.1.1.37). Genes: RHTO_03490 (M7X998)
  uroporphyrinogen III + 4 H(+) = coproporphyrinogen III + 4 CO2 [RHEA:19865]
  uroporphyrinogen I + 4 H(+) = coproporphyrinogen I + 4 CO2 [RHEA:31239]

Sub-pathway: protoporphyrin-IX from protoporphyrinogen-IX
Step 1 of 1: protoporphyrinogen oxidase (EC 1.3.3.4). Genes: RHTO_00658 (M7XEX0)
  protoporphyrinogen IX + 3 O2 = protoporphyrin IX + 3 H2O2 [RHEA:25576]

Not placed at a step:
Other members. Genes: RHTO_03472 (M7WQC9), RHTO_08149 (M7WXK9), RHTO_03383 (M7X9Q9)

Pathway: protoporphyrin-IX biosynthesis (porphyrin-containing compound metabolism) in Rhodotorula toruloides NP11.
